LOC103828177 targets
Brassica rapa, PlantRegMap

Product: myb family transcription factor PHL4
Method: promoter motif matches that lie in conserved elements or pass the FunTFBS conservation filter

Targets with a functional binding site (FunTFBS) (44):
LOC103832540 LOC103829556 LOC103836403 LOC103866577 LOC103873161 LOC103844097 LOC103850206 LOC103851248 LOC103831791 LOC103833971 LOC103837458 LOC103836310 LOC103847208 LOC103874399 LOC103839853 LOC103864052 LOC103831324 LOC103838259 LOC103851101 LOC103831623 LOC103843411 LOC103839015 LOC103857994 LOC103835711 LOC103874579
LOC103866251 LOC103839543 LOC103858091 LOC103874094 LOC103861402 LOC103869832 LOC103854757 LOC103873733 LOC103852818 LOC103872054 LOC103851330 LOC103839597 LOC103858109 LOC103836104 LOC103872104 LOC103855690 LOC103832087 LOC103840051 LOC103830323

Targets with a motif in a conserved element (88):
LOC103832947, LOC103844089, LOC103845441, LOC103864562, LOC103850502, LOC103833103, LOC103840240, LOC103854968, LOC103870682, LOC103859078, LOC103861190, LOC103830041, LOC103827918, LOC103870061, LOC103852719, LOC103856745, LOC103843610, LOC103832105, LOC103860944, LOC103842912, LOC103847254, LOC103850100, LOC103840303, LOC103831184, LOC103833710,
LOC103830284, LOC103850276, LOC103873665, LOC103843525, LOC103861904, LOC103837881, LOC103837691, LOC103843535, LOC103843999, LOC103860787, LOC103870525, LOC103857235, LOC103831895, LOC103865072, LOC103859833, LOC103856863, LOC103850313, LOC103847180, LOC103862101, LOC103871251, LOC103842736, LOC103858220, LOC103862083, LOC103830791, LOC103844394,
LOC103845428, LOC103842057, LOC103845427, LOC103834938, LOC103839851, LOC103863667, LOC103828669, LOC103844284, LOC103864532, LOC103852198, LOC103870321, LOC103870857, LOC103843400, LOC103831185, LOC103852460, LOC103858063, LOC103836712, LOC103847374, TRNAP-AGG, LOC103827825, LOC103835945, LOC103862827, LOC103863475, LOC103849359, LOC103837562,
LOC103855210, LOC103832102, LOC103857397, LOC103857659, LOC103859505, LOC103860135, LOC103858437, LOC103849737, LOC103874772, LOC103837497, LOC103845582, LOC103865724, LOC103870856
